MapMan bin: Coenzyme metabolism > phylloquinone biosynthesis > multifunctional phylloquinone biosynthesis protein (PHYLLO)
Species: Glycine max
Database: MapMan bin assignment (PLAZA 5.0)
Identifier: 7.14.3
Parent bin: Coenzyme metabolism > phylloquinone biosynthesis

Genes assigned to this bin (2):
- LOC121173896 (protein PHYLLO, chloroplastic)
- LOC100798570 (protein PHYLLO, chloroplastic)
